Polypeptide chain elongation in Marmota monax

Class: Protein biosynthesis. Proteins placed by automatic annotation (unreviewed entries).

Member: protein-synthesizing GTPase (EC 3.6.5.3). Genes: GFM1 (MONAX_5E034810, A0A5E4D1U0)
  GTP + H2O = GDP + phosphate + H(+) [RHEA:19669]
